RNA polymerase - Herbaspirillum rubrisubalbicans
KEGG pathway hrb03020
Organism: Herbaspirillum rubrisubalbicans (Prokaryotes > Bacteria > Betaproteobacteria > Herbaspirillum)
The steps and any description are KEGG's general ones. This genome's genes are matched to them by orthology.
Class: Genetic Information Processing > Transcription

Genes
- rpoB (Hrubri_0119): DNA-directed RNA polymerase subunit beta [K03043; EC 2.7.7.6]
- rpoC (Hrubri_0120): DNA-directed RNA polymerase subunit beta [K03046; EC 2.7.7.6]
- rpoA (Hrubri_0153): DNA-directed RNA polymerase alpha chain [K03040; EC 2.7.7.6]
- rpoZ (Hrubri_2011): DNA-directed RNA polymerase omega subunit protein [K03060; EC 2.7.7.6]
